# Cyanoamino acid metabolism - Staphylococcus muscae
KEGG pathway smus00460
Organism: Staphylococcus muscae (Prokaryotes > Bacteria > Bacilli > Staphylococcus)
Genes are placed on KEGG's reference pathway by orthology. The organism may not use every step.
Only part of this genome's gene assignments is listed here.
Class: Metabolism > Metabolism of other amino acids

## Reactions
  L-Asparagine => L-Aspartate. L-Asparagine + H2O <=> L-Aspartate + Ammonia (R00485, EC 3.5.1.1). Catalysed by L-asparaginase: C7J88_02570.
  Glycine <=> L-Serine. 5,10-Methylenetetrahydrofolate + Glycine + H2O <=> Tetrahydrofolate + L-Serine (R00945, EC 2.1.2.1). Catalysed by glycine hydroxymethyltransferase: C7J88_04825.
